Organism: Chaetops frenatus. Proteins placed by automatic annotation (unreviewed entries).

Member: N-acylneuraminate cytidylyltransferase (EC 2.7.7.43). Genes: Cmas (CHAFRE_R13277, A0A7L3ESJ9)
  an N-acylneuraminate + CTP = a CMP-N-acyl-beta-neuraminate + diphosphate [RHEA:11344]

Pathway: N-acetylneuraminate metabolism (amino-sugar metabolism) in Chaetops frenatus.
